Entner-Doudoroff pathway in Actinomadura soli

Class: Carbohydrate metabolism. Proteins placed by automatic annotation (unreviewed entries).

Member: phosphogluconate dehydratase (EC 4.2.1.12). Genes: edd (ETD83_05140, A0A5C4JHT9)
  6-phospho-D-gluconate = 2-dehydro-3-deoxy-6-phospho-D-gluconate + H2O [RHEA:17277]
